Pathway: Apelin signaling pathway - Corvus cornix (hooded crow)
KEGG pathway ccw04371
Organism: Corvus cornix (hooded crow) (Eukaryotes > Animals > Birds > Passeriformes)
Projected from a reference pathway through KEGG orthologs, so not all of it need apply to this organism.
Class: Environmental Information Processing > Signal transduction

## Interactions and regulation (reference wiring, genes placed by orthology)
JAG1 induces expression of CCND1.
APLN/APELA activates APLNR.
APLN/APELA represses expression of TGFBR1.
APLNR binds GNAI2 group (GNAI2, GNAI1, GNAI3, GNB1, GNB3, GNB4, GNB5, GNG2, GNG4, GNG5, GNG7, GNG10, GNG12, GNG13, GNGT2, 120409816 [GNG11]), GNB1 group (GNB1, GNB3, GNB4, GNB5, GNG2, GNG4, GNG5, GNG7, GNG10, GNG12, GNG13, GNGT2, 104691989 [GNAQ], 120409816 [GNG11]) and GNA13 group (GNA13, GNB1, GNB3, GNB4, GNB5, GNG2, GNG4, GNG5, GNG7, GNG10, GNG12, GNG13, GNGT2, 120409816 [GNG11]).
APLNR indirectly induces expression of PIK3C3/PIK3R4.
GNAI2 group activates PIK3CG/PIK3R5/PIK3R6 and PRKCE.
GNAI2 group inhibits ADCY1 group (ADCY1, ADCY2, ADCY5, ADCY7, ADCY8, ADCY9).
PRKCE activates HRAS group (HRAS, KRAS, NRAS, RRAS2, MRAS) and MYLK3 group (MYLK3, MYLK2, MYLK, MYLK4, 104698538 [MYLK]).
MYLK3 group activates MYL2/MYL3/104698635 [MYL4] by phosphorylation.
HRAS group activates RAF1.
RAF1 activates MAP2K1/MAP2K2 by phosphorylation.
MAP2K1/MAP2K2 activates MAPK1 by phosphorylation.
MAPK1 activates RPS6KB1 by phosphorylation.
RPS6KB1 activates RPS6.
ADCY1 group activates 3',5'-Cyclic AMP.
3',5'-Cyclic AMP activates PRKACB.
PIK3CG/PIK3R5/PIK3R6 acts indirectly on AKT3/AKT1 (phosphorylation).
AKT3/AKT1 activates NOS1/NOS2, MAPK1 and PDE3B by phosphorylation.
AKT3/AKT1 indirectly activates MTOR.
NOS1/NOS2 activates Nitric oxide.
MTOR activates RPS6KB1 by phosphorylation.
MAPK1 activates RPS6KB1.
MAPK1 induces expression of EGR1 and JAG1.
EGR1 induces expression of SPP1.
PDE3B inhibits 3',5'-Cyclic AMP.
GNB1 group activates PRKAA2 group (PRKAA2, PRKAA1, PRKAB1, PRKAB2, PRKAG2, PRKAG3), HRAS group and PLCB4/PLCB2/PLCB1.
PLCB4/PLCB2/PLCB1 activates D-myo-Inositol 1,4,5-trisphosphate and Diacylglycerol.
Diacylglycerol activates PRKCE.
D-myo-Inositol 1,4,5-trisphosphate activates ITPR1/ITPR2/ITPR3 and RYR2/RYR3.
RYR2/RYR3 activates Calcium cation.
Calcium cation activates CALM1 group (CALM1, CALM2, CALML4, 104695950 [CALM]).
CALM1 group activates MYLK3 group and NOS1/NOS2.
PRKAA2 group induces expression of PLIN1.
PRKAA2 group indirectly induces expression of PPARGC1A and KLF2.
PRKAA2 group indirectly represses expression of SPHK1.
PPARGC1A induces expression of NRF1 and TFAM.
KLF2 induces expression of NOS1/NOS2.
SPHK1 activates Sphingosine 1-phosphate.
PIK3C3/PIK3R4 binds BECN1.
BECN1 activates MAP1LC3A/MAP1LC3B/MAP1LC3C.
GNA13 group indirectly activates CAMK4/104697064 [CAMK4].
CAMK4/104697064 [CAMK4] inhibits HDAC4/HDAC5 by phosphorylation.
HDAC4/HDAC5 represses expression of MEF2A/MEF2B/MEF2C.
MEF2A/MEF2B/MEF2C induces expression of KLF2.
TGFBR1 activates SMAD2/SMAD3.
SMAD2/SMAD3 binds SMAD4.
The complex of SMAD4 + SMAD2/SMAD3 induces expression of SPHK1, ACTA2 and CCN2/104697709 [CTGF].
The complex of SMAD4 + SMAD2/SMAD3 represses expression of CDH1.
PLAT inhibits Fibrin.

## Genes
ADCY1 (104689252): adenylate cyclase type 1 isoform X1 [K08041; EC 4.6.1.1]
ADCY2 (104685925): adenylate cyclase type 2 isoform X1 [K08042; EC 4.6.1.1]
ADCY5 (104694019): adenylate cyclase type 5 [K08045; EC 4.6.1.1]
ADCY7 (104687454): adenylate cyclase type 7 isoform X1 [K08047; EC 4.6.1.1]
ADCY8 (104692638): adenylate cyclase type 8 [K08048; EC 4.6.1.1]
ADCY9 (104684954): adenylate cyclase type 9 isoform X1 [K08049; EC 4.6.1.1]
PRKACB (104695299): cAMP-dependent protein kinase catalytic subunit beta isoform X1 [K04345; EC 2.7.11.11]
APLN (120412026): apelin isoform X1 [K05225]
APELA (120409902): apelin receptor early endogenous ligand [K25355]
APLNR (120410077): apelin receptor [K04174]
GNAI2 (104683249): guanine nucleotide-binding protein G(i) subunit alpha-2 [K04630]
GNAI1 (104686889): guanine nucleotide-binding protein G(i) subunit alpha-1 [K04630]
GNAI3 (104692441): guanine nucleotide-binding protein G(i) subunit alpha-3 [K04630]
GNB1 (104693300): guanine nucleotide-binding protein G(I)/G(S)/G(T) subunit beta-1 [K04536]
GNB3 (104687126): guanine nucleotide-binding protein G(I)/G(S)/G(T) subunit beta-3 [K07825]
GNB4 (104688017): guanine nucleotide-binding protein subunit beta-4 isoform X1 [K04538]
GNB5 (104684108): guanine nucleotide-binding protein subunit beta-5 [K04539]
GNG2 (104695899): guanine nucleotide-binding protein G(I)/G(S)/G(O) subunit gamma-2 [K07826]
GNG4 (104684286): guanine nucleotide-binding protein G(I)/G(S)/G(O) subunit gamma-4 [K04541]
GNG5 (104695303): guanine nucleotide-binding protein G(I)/G(S)/G(O) subunit gamma-5 [K04542]
GNG7 (104697022): guanine nucleotide-binding protein G(I)/G(S)/G(O) subunit gamma-7 [K04543]
GNG10 (120411516): guanine nucleotide-binding protein G(I)/G(S)/G(O) subunit gamma-10 [K04545]
120409816: guanine nucleotide-binding protein G(I)/G(S)/G(O) subunit gamma-11 [K04546]
GNG12 (104695124): guanine nucleotide-binding protein G(I)/G(S)/G(O) subunit gamma-12 [K04347]
GNG13 (104684757): guanine nucleotide-binding protein G(I)/G(S)/G(O) subunit gamma-13 [K04547]
GNGT2 (109144279): guanine nucleotide-binding protein G(I)/G(S)/G(O) subunit gamma-T2 [K04549]
104691989: guanine nucleotide-binding protein G(q) subunit alpha [K04634]
PLCB4 (104691520): 1-phosphatidylinositol 4,5-bisphosphate phosphodiesterase beta-4 isoform X1 [K05858; EC 3.1.4.11]
PLCB2 (104692980): 1-phosphatidylinositol 4,5-bisphosphate phosphodiesterase beta-2 isoform X1 [K05858; EC 3.1.4.11]
PLCB1 (104691519): 1-phosphatidylinositol 4,5-bisphosphate phosphodiesterase beta-1 isoform X1 [K05858; EC 3.1.4.11]
ITPR1 (104683516): inositol 1,4,5-trisphosphate receptor type 1 isoform X1 [K04958]
ITPR2 (104696157): inositol 1,4,5-trisphosphate receptor type 2 isoform X4 [K04959]
ITPR3 (104692535): inositol 1,4,5-trisphosphate receptor type 3 [K04960]
RYR2 (104684437): ryanodine receptor 2 isoform X1 [K04962]
RYR3 (104684110): ryanodine receptor 3 isoform X2 [K04963]
CALM1 (104685975): calmodulin-1 [K02183]
104695950: calmodulin, striated muscle [K02183]
CALM2 (104685755): calmodulin-2 [K02183]
CALML4 (104683871): calmodulin-like protein 4 [K02183]
NOS1 (104695038): nitric oxide synthase, brain isoform X1 [K13240; EC 1.14.13.39]
NOS2 (104690967): nitric oxide synthase, inducible isoform X2 [K13241; EC 1.14.13.39]
PRKCE (104685689): protein kinase C epsilon type isoform X1 [K18050; EC 2.7.11.13]
SLC8A3 (104683528): sodium/calcium exchanger 3 isoform X6 [K05849]
SLC8A1 (104696630): sodium/calcium exchanger 1 isoform X1 [K05849]
SLC8A2 (120412110): LOW QUALITY PROTEIN: sodium/calcium exchanger 2 [K05849]
104698538: myosin light chain kinase, smooth muscle-like [K00907; EC 2.7.11.18]
MYLK3 (104687441): myosin light chain kinase 3 isoform X2 [K00907; EC 2.7.11.18]
MYLK2 (104687839): myosin light chain kinase 2, skeletal/cardiac muscle isoform X1 [K00907; EC 2.7.11.18]
MYLK (104694020): myosin light chain kinase, smooth muscle isoform X1 [K00907; EC 2.7.11.18]
MYLK4 (104698150): myosin light chain kinase family member 4 [K00907; EC 2.7.11.18]
MYL2 (104688679): LOW QUALITY PROTEIN: myosin regulatory light chain 2, ventricular/cardiac muscle isoform [K10351]
MYL3 (104686379): myosin light chain 3 [K12749]
104698635: myosin light chain, embryonic [K12750]
HRAS (104691739): GTPase HRas [K02833]
KRAS (104696163): GTPase KRas isoform X1 [K07827]
NRAS (104692410): GTPase NRas [K07828]
RRAS2 (104683233): ras-related protein R-Ras2 [K07830]
MRAS (104693996): ras-related protein M-Ras isoform X1 [K07831]
RAF1 (104695743): RAF proto-oncogene serine/threonine-protein kinase isoform X1 [K04366; EC 2.7.11.1]
MAP2K1 (104683880): dual specificity mitogen-activated protein kinase kinase 1 [K04368; EC 2.7.12.2]
MAP2K2 (104697410): dual specificity mitogen-activated protein kinase kinase 2 [K04369; EC 2.7.12.2]
MAPK1 (104688782): mitogen-activated protein kinase 1 [K04371; EC 2.7.11.24]
RPS6KB1 (104691002): ribosomal protein S6 kinase beta-1 [K04688; EC 2.7.11.1]
RPS6 (104685276): 40S ribosomal protein S6 [K02991]
PIK3CG (104686866): phosphatidylinositol 4,5-bisphosphate 3-kinase catalytic subunit gamma isoform [K21289; EC 2.7.1.153]
PIK3R5 (104695668): LOW QUALITY PROTEIN: phosphoinositide 3-kinase regulatory subunit 5 [K21290]
PIK3R6 (104695667): phosphoinositide 3-kinase regulatory subunit 6 [K21290]
AKT3 (104684403): RAC-gamma serine/threonine-protein kinase isoform X2 [K04456; EC 2.7.11.1]
AKT1 (104687008): RAC-alpha serine/threonine-protein kinase [K04456; EC 2.7.11.1]
MTOR (104693234): serine/threonine-protein kinase mTOR isoform X2 [K07203; EC 2.7.11.1]
EGR1 (104689456): early growth response protein 1 [K09203]
SPP1 (104697257): osteopontin [K06250]
JAG1 (104691529): protein jagged-1 [K06052]
CCND1 (104697629): G1/S-specific cyclin-D1 [K04503]
PDE3B (104687817): cGMP-inhibited 3',5'-cyclic phosphodiesterase B [K13296; EC 3.1.4.17]
PIK3C3 (104694819): phosphatidylinositol 3-kinase catalytic subunit type 3 isoform X1 [K00914; EC 2.7.1.137]
PIK3R4 (104689019): phosphoinositide 3-kinase regulatory subunit 4 isoform X1 [K08333; EC 2.7.11.1]
BECN1 (104697768): beclin-1 isoform X1 [K08334]
MAP1LC3A (104683787): microtubule-associated proteins 1A/1B light chain 3A [K10435]
MAP1LC3B (104691915): microtubule-associated proteins 1A/1B light chain 3B [K10435]
MAP1LC3C (104693795): microtubule-associated proteins 1A/1B light chain 3C [K10435]
PRKAA2 (104695510): 5'-AMP-activated protein kinase catalytic subunit alpha-2 isoform X1 [K07198; EC 2.7.11.31]
PRKAA1 (104686759): 5'-AMP-activated protein kinase catalytic subunit alpha-1 [K07198; EC 2.7.11.31]
PRKAB1 (104688531): 5'-AMP-activated protein kinase subunit beta-1 [K07199]
PRKAB2 (104695440): 5'-AMP-activated protein kinase subunit beta-2 isoform X1 [K07199]
PRKAG2 (104686512): 5'-AMP-activated protein kinase subunit gamma-2 isoform X1 [K07200]
PRKAG3 (104693965): 5'-AMP-activated protein kinase subunit gamma-3 isoform X1 [K07200]
PLIN1 (104683941): perilipin-1 [K08768]
PPARGC1A (104690702): peroxisome proliferator-activated receptor gamma coactivator 1-alpha isoform X2 [K07202]
NRF1 (104695979): LOW QUALITY PROTEIN: nuclear respiratory factor 1 [K11831]
TFAM (104695109): transcription factor A, mitochondrial isoform X1 [K11830]
KLF2 (104697397): Krueppel-like factor 2 [K17845]
SPHK1 (104694392): sphingosine kinase 1 [K04718; EC 2.7.1.91]
GNA13 (104696029): guanine nucleotide-binding protein subunit alpha-13 [K04639]
CAMK4 (104693208): LOW QUALITY PROTEIN: calcium/calmodulin-dependent protein kinase type IV [K05869; EC 2.7.11.17]
104697064: calcium/calmodulin-dependent protein kinase type IV-like [K05869; EC 2.7.11.17]
HDAC4 (104694575): histone deacetylase 4 isoform X1 [K11406; EC 3.5.1.98]
HDAC5 (120411208): LOW QUALITY PROTEIN: histone deacetylase 5 [K11406; EC 3.5.1.98]
MEF2A (104683907): myocyte-specific enhancer factor 2A isoform X1 [K09260]
MEF2B (104697395): myocyte-specific enhancer factor 2B isoform X1 [K09261]
MEF2C (104685221): myocyte-specific enhancer factor 2C isoform X1 [K04454]
TGFBR1 (104688870): TGF-beta receptor type-1 [K04674; EC 2.7.11.30]
SMAD2 (104695695): mothers against decapentaplegic homolog 2 isoform X1 [K04500]
SMAD3 (104683877): mothers against decapentaplegic homolog 3 isoform X1 [K23605]
SMAD4 (104686787): mothers against decapentaplegic homolog 4 isoform X1 [K04501]
ACTA2 (104696526): actin, aortic smooth muscle [K12313]
CDH1 (104691942): LOW QUALITY PROTEIN: cadherin-1 [K05689]
CCN2 (104693962): LOW QUALITY PROTEIN: CCN family member 2 [K06827]
104697709: CCN family member 2-like [K06827]
AGTR1 (104693469): type-1 angiotensin II receptor [K04166]
PLAT (104694864): tissue-type plasminogen activator isoform X1 [K01343; EC 3.4.21.68]
